EMBL GEMs Phycicoccus dokdonensis DSM 22329: Fatty acid activation
Organism: Phycicoccus dokdonensis DSM 22329
3 reactions and 4 genes.
The model file names no subsystems; reactions are grouped by the subsystem or pathway that their identifiers have in BiGG, VMH, KEGG or MetaCyc, so a group may be only a fragment of its pathway.

- ATP + CoA + Hexadecanoate (n-C16:0) => AMP + Palmitoyl-CoA (n-C16:0CoA) + Diphosphate in the cytosol. Fatty acid  CoA ligase  hexadecanoate (EC 6.2.1.3), encoded by WP_091781045.1 or WP_091781633.1 or WP_091784163.1 or WP_091787772.1.
- ATP + CoA + Hexadecenoate (n-C16:1) => AMP + Hexadecenoyl-CoA (n-C16:1CoA) + Diphosphate in the cytosol. Fatty acid  CoA ligase  hexadecenoate, encoded by WP_091784163.1 or WP_091787772.1.
- ATP + CoA + Octadecenoate (n-C18:1) => AMP + Octadecenoyl-CoA (n-C18:1CoA) + Diphosphate in the cytosol. Fatty acid  CoA ligase  octadecenoate, encoded by WP_091784163.1 or WP_091787772.1.

Genes: WP_091781045.1, WP_091781633.1, WP_091784163.1, WP_091787772.1